Organism: Olea europaea var. sylvestris
Source: Oeuropaea_sylvestrisCyc enzyme list, placed on PMN pathways by enzyme name (computationally predicted pathway/genome database)

Reactions in order:
1. L-phenylalanine => trans-cinnamate + ammonium (EC 4.3.1.25, 4.3.1.24)
   enzyme: phenylalanine ammonia-lyase, encoded by Oeu015307.1, Oeu010922.1, Oeu036623.1, Oeu055584.1, Oeu055571.1, Oeu050307.1, Oeu014383.1, Oeu045213.2
2. H+ + trans-cinnamate + dioxygen + NADPH => H2O + NADP+ + 4-coumarate (EC 1.14.13.11)
   enzyme: cinnamate 4-hydroxylase, encoded by Oeu000965.1, Oeu015574.1, Oeu011383.2
3. 4-coumarate + coenzyme A + ATP => (E)-4-coumaroyl-CoA + AMP + diphosphate (EC 6.2.1.12)
   enzyme: 4-coumarate--CoA ligase, encoded by Oeu018194.1, Oeu041415.1, Oeu060389.1, Oeu036451.1, Oeu033445.1, Oeu056536.1, Oeu027884.1, Oeu002681.1, Oeu042147.1, Oeu027821.1, Oeu012324.1
4. (R+)-3-(4-hydroxyphenyl)lactate + (E)-4-coumaroyl-CoA => 4-coumaroyl-4'-hydroxyphenyllactate + coenzyme A (EC 2.3.1.-)
   no enzyme is linked to this step in the database
5. 4-coumaroyl-4'-hydroxyphenyllactate + a reduced [NADPH-hemoprotein reductase] + dioxygen => 4-coumaroyl-3',4'-dihydroxyphenyllactate + an oxidized [NADPH-hemoprotein reductase] + H2O (EC 1.14.14.-)
   no enzyme is linked to this step in the database
6. 4-coumaroyl-3',4'-dihydroxyphenyllactate + a reduced [NADPH-hemoprotein reductase] + dioxygen => rosmarinate + an oxidized [NADPH-hemoprotein reductase] + H2O (EC 1.14.14.-)
   no enzyme is linked to this step in the database
7. 4-coumaroyl-4'-hydroxyphenyllactate + a reduced [NADPH-hemoprotein reductase] + dioxygen => caffeoyl-4'-hydroxyphenyllactate + an oxidized [NADPH-hemoprotein reductase] + H2O (EC 1.14.14.-)
   no enzyme is linked to this step in the database
   follows step 4
8. caffeoyl-4'-hydroxyphenyllactate + a reduced [NADPH-hemoprotein reductase] + dioxygen => rosmarinate + an oxidized [NADPH-hemoprotein reductase] + H2O (EC 1.14.14.-)
   no enzyme is linked to this step in the database
9. L-tyrosine + 2-oxoglutarate <=> 3-(4-hydroxyphenyl)pyruvate + L-glutamate (EC 2.6.1.1, 2.6.1.57, 2.6.1.5, 2.6.1.27)
   enzyme: tyrosine aminotransferase, encoded by Oeu025361.1, Oeu019300.1, Oeu021953.1, Oeu060627.1, Oeu028170.2, Oeu036077.1, Oeu006803.1, Oeu056721.1, Oeu049181.1, Oeu056720.1
10. 3-(4-hydroxyphenyl)pyruvate + NAD(P)H + H+ => (R+)-3-(4-hydroxyphenyl)lactate + NAD(P)+ (EC 1.1.1.237)
   enzyme: (R+)-3-(4-hydroxyphenyl)lactate:NADP+ oxidoreductase, encoded by Oeu029642.1, Oeu040366.1, Oeu029640.1, Oeu029641.1, Oeu033505.1

Genes (37): Oeu015307.1, Oeu010922.1, Oeu036623.1, Oeu055584.1, Oeu055571.1, Oeu050307.1, Oeu014383.1, Oeu045213.2, Oeu000965.1, Oeu015574.1, Oeu011383.2, Oeu018194.1, Oeu041415.1, Oeu060389.1, Oeu036451.1, Oeu033445.1, Oeu056536.1, Oeu027884.1, Oeu002681.1, Oeu042147.1, Oeu027821.1, Oeu012324.1, Oeu025361.1, Oeu019300.1, Oeu021953.1, Oeu060627.1, Oeu028170.2, Oeu036077.1, Oeu006803.1, Oeu056721.1, Oeu049181.1, Oeu056720.1, Oeu029642.1, Oeu040366.1, Oeu029640.1, Oeu029641.1, Oeu033505.1

This is the pathway rosmarinic acid biosynthesis I

Identifier: PWY-5048
Pathway class: Rosmarinate Biosynthesis
Part of: superpathway of rosmarinic acid biosynthesis
Linked pathways: L-tyrosine -> rosmarinic acid biosynthesis II -> L-tyrosine biosynthesis II
Expected taxonomic range: Tracheophyta
Expected taxonomic range: Tracheophyta
References: PMID 12482446, 12721853, 16133208, 11943155, 5484678, 15284489

Summary (from the reference record of this pathway):
General background: Rosmarinic acid (RA) is an ester of caffeic acid and 3,4-dihydrophenyllactic acid and is widely spread in species of the Lamiaceae and Boraginaceae [PMID 12482446] but also occurs in lower plants such as ferns and hornworts [PMID 12721853]. Beside rosmarinic acid its 3'-O-β-glucoside (rosmarinic acid 3'-O-β-glucoside) has been identified in the hornwort Anthoceros agrestis [PMID 16133208] accumulating up to 1% of the cell dry weight. Other rosmarinic acid derivatives of biological importance are lithospermic acid, a conjugate of rosmarinic acid and caffeic acid, and lithospermic acid B a dimer of rosmarinic acid [PMID 12482446]. The biosynthesis of rosmarinic acid has been extensively studied for two reasons. Rosmarinic acid has been shown to be a useful compound with regard to medicine virtue and as food additive. In addition, RA is considered as a preformed, constitutively accumulated compound involved in the defense against microbes. The other reason was the challenge to unravel the interesting biosynthesis consisting of two parallel biosynthetic pathways that have to be regulated in a coordinated manner [PMID 11943155]. About the pathway: The first report about the biosynthetic route of rosmarinic acid was published in 1970 [PMID 5484678] demonstrating the involvement of two aromatic amino acids, L-tyrosine and L-phenylalanine in the biogenesis of rosmarinate. Since then the entire pathway has been elucidated, mostly in Coleus blumei (syn. Solenostemon scutellarioides - Lamiaceae family) including most of the involved enzymatic steps. Coumaroyl-CoA is one of the essential components being used for the assembly of rosmarinic acid. It is derived from L-phenylalanine in three well characterized enzymatic steps in plants catalyzed by L-phenylalanine-ammonia-lyase (PAL), cinnamic acid 4-hydroxylase (C4H) and 4-coumaric acid-CoA ligase (4CL) (compare phenylpropanoid biosynthesis, initial reactions). Some of those enzymes have been purified from lower plants like hornworts as well [PMID 12721853] indicating that the general biosynthetic route of rosmarinic acid seems to be identical in higher and lower plants. The other metabolic branch contributing to the biosynthesis of RA originates from L-tyrosine resulting in the formation of 4-hydroxyphenyllactate (4HPL). The two moieties of the parallel pathways are connected by rosmarinic acid synthase (RAS) catalyzing a transesterification reaction. The RAS accepted caffeoyl-CoA and 3,4-dihydroxyphenyllactic acid (DHPL) resulting in the formation of rosmarinic acid. It should be noted that only the R(+)-stereoisomer of 3,4-dihydroxyphenyllactic acid is accepted by the RAS. On the other side 4-coumaroyl-CoA and either DHPL or its monohydroxylated isomer, 4-hydroxyphenyllactic acid (pHPL) was converted to their corresponding coumaroyl-hydroxyphenyllactates. The enzymatic capability of RAS and the precedent enzyme hydroxypuruvate reductase [PMID 15284489] to accept different substrates (mono- or dihydroxylated forms of phenyllactates/phenylacetates) prompted the proposition for a potential second biosynthetic route for RA (rosmarinic acid biosynthesis II). The last steps in this pathway are catalyzed by two cytochrome P450 dependent monooxygenases introducing hydroxyl groups to the 3- and 3'-position of 4-coumaroyl-4'-hydroxyphenyllactate [PMID 11943155]. Whereas the 3-hydroxylation of this hydroxycinnamic acid ester has been established the 3'-hydroxylation has yet to be fully characterized.
